A KEGG organism pathway
Organism: Microbacterium binotii (Prokaryotes > Bacteria > Actinomycetota > Microbacterium)
Projected from a reference pathway through KEGG orthologs, so not all of it need apply to this organism.
Only part of this genome's gene assignments is listed here.

Reactions
- UDP-glucose => UDP-glucuronate. UDP-glucose + H2O + 2 NAD+ <=> UDP-glucuronate + 2 NADH + 2 H+ (R00286, EC 1.1.1.22). Catalysed by UDPglucose 6-dehydrogenase: LXM64_13180.
- L-Ribulose 5-phosphate <=> D-Xylulose 5-phosphate (R05850, EC 5.1.3.4). Catalysed by L-ribulose-5-phosphate 4-epimerase: LXM64_02775, LXM64_05495.

Name of this pathway: Ascorbate and aldarate metabolism - Microbacterium binotii
KEGG pathway mbin00053
Class: Metabolism > Carbohydrate metabolism
